Gut microbiome atlas model msp_0552: genome-scale metabolic model of unclassified Oscillospiraceae (metagenomic species pangenome msp_0552)
An automatically built model of a metagenomic species pangenome from the Human Gut Microbiome Atlas. It has no gene rules.

The model has 1533 reactions, 1526 metabolites and 0 genes. Metabolites by compartment: cytosol 1377, boundary 148, extracellularC 1.
The model file names no subsystems; reactions are grouped by the subsystem or pathway that their identifiers have in BiGG, VMH, KEGG or MetaCyc, so a group may be only a fragment of its pathway.

Subsystems (reactions, genes):
- Reactions with no subsystem: 442, 0
- Transport: 159, 0
- Exchange and demand reactions: 138, 0
- Purine metabolism: 65, 0
- Pyrimidine metabolism: 50, 0
- Porphyrin and chlorophyll metabolism: 38, 0
- Cysteine and methionine metabolism: 28, 0
- Arginine and proline metabolism: 24, 0
- Glycine, serine and threonine metabolism: 23, 0
- Aminoacyl-tRNA biosynthesis: 18, 0
- Glycolysis / Gluconeogenesis: 17, 0
- Starch and sucrose metabolism: 17, 0
- One carbon pool by folate: 17, 0
- Amino sugar and nucleotide sugar metabolism: 16, 0
- Phenylalanine, tyrosine and tryptophan biosynthesis: 16, 0
- Terpenoid backbone biosynthesis: 16, 0
- Nicotinate and nicotinamide metabolism: 15, 0
- Alanine, aspartate and glutamate metabolism: 15, 0
- Fatty acid biosynthesis: 15, 0
- Lysine biosynthesis: 14, 0
- Galactose metabolism: 14, 0
- Pentose phosphate pathway: 13, 0
- Histidine metabolism: 12, 0
- Drug metabolism - other enzymes: 12, 0
- Pentose and glucuronate interconversions: 11, 0
- Tryptophan metabolism: 11, 0
- Tyrosine metabolism: 11, 0
- Glycerophospholipid metabolism: 11, 0
- Glycerolipid metabolism: 11, 0
- Pantothenate and CoA biosynthesis: 10, 0
- Pyruvate metabolism: 10, 0
- Glyoxylate and dicarboxylate metabolism: 10, 0
- Thiamine metabolism: 9, 0
- Phenylalanine metabolism: 8, 0
- Propanoate metabolism: 8, 0
- Primary bile acid biosynthesis: 8, 0
- Peptidoglycan biosynthesis: 8, 0
- Methane metabolism: 7, 0
- Glutathione metabolism: 7, 0
- Citrate cycle (TCA cycle): 7, 0
- Fructose and mannose metabolism: 7, 0
- Butanoate metabolism: 7, 0
- Selenocompound metabolism: 7, 0
- Riboflavin metabolism: 6, 0
- Nitrogen metabolism: 6, 0
- Streptomycin biosynthesis: 6, 0
- Benzoate degradation: 6, 0
- Steroid hormone biosynthesis: 6, 0
- Vitamin B6 metabolism: 5, 0
- Ubiquinone and other terpenoid-quinone biosynthesis: 5, 0
- Valine, leucine and isoleucine biosynthesis: 5, 0
- Sphingolipid metabolism: 5, 0
- Cyanoamino acid metabolism: 5, 0
- D-Glutamine and D-glutamate metabolism: 4, 0
- Synthesis and degradation of ketone bodies: 4, 0
- Folate biosynthesis: 4, 0
- Carbon fixation in photosynthetic organisms: 3, 0
- Taurine and hypotaurine metabolism: 3, 0
- D-Alanine metabolism: 3, 0
- Lysine degradation: 3, 0
- Sulfur metabolism: 3, 0
- Valine, leucine and isoleucine degradation: 3, 0
- Aminobenzoate degradation: 3, 0
- Nitrotoluene degradation: 3, 0
- Biotin metabolism: 2, 0
- Inositol phosphate metabolism: 2, 0
- L-idonate degradation: 2, 0
- Steroid biosynthesis: 2, 0
- Phenylpropanoid biosynthesis: 2, 0
- Styrene degradation: 2, 0
- Atrazine degradation: 2, 0
- Naphthalene degradation: 2, 0
- adenosylcobalamin biosynthesis II (aerobic): 2, 0
- glycine betaine biosynthesis IV (from glycine): 2, 0
- Fatty Acid Degradation: 2, 0
- Ether lipid metabolism: 2, 0
- Ascorbate and aldarate metabolism: 2, 0
- Lipoic acid metabolism: 2, 0
- Chloroalkane and chloroalkene degradation: 2, 0
- (aminomethyl)phosphonate degradation: 1, 0
- pyruvate fermentation to acetate and lactate I: 1, 0
- superoxide radicals degradation: 1, 0
- glucose and glucose-1-phosphate degradation: 1, 0
- Carbon fixation pathways in prokaryotes: 1, 0
- S-methyl-5-thio-alpha-D-ribose 1-phosphate degradation II: 1, 0
- guaiacol biosynthesis: 1, 0
- sorbitol biosynthesis II: 1, 0
- beta-alanine biosynthesis II: 1, 0
- glycerol degradation V: 1, 0
- superpathway of (Kdo)2-lipid A biosynthesis: 1, 0
- sedoheptulose bisphosphate bypass: 1, 0
- L-lysine biosynthesis I: 1, 0
- beta-Alanine metabolism: 1, 0
- glycocholate metabolism (bacteria): 1, 0
- superpathway of seleno-compound metabolism: 1, 0
- D-Arginine and D-ornithine metabolism: 1, 0
- lactose degradation II: 1, 0
- Caprolactam degradation: 1, 0
- Chlorocyclohexane and chlorobenzene degradation: 1, 0
- poly(ribitol phosphate) wall teichoic acid biosynthesis I (B. subtilis): 1, 0
- acetyl-CoA fermentation to butanoate II: 1, 0
- Butirosin and neomycin biosynthesis: 1, 0
- Biosynthesis of ansamycins: 1, 0
- Biosynthesis of vancomycin group antibiotics: 1, 0
- Metabolism of xenobiotics by cytochrome P450: 1, 0
- kojibiose degradation: 1, 0
- long-chain fatty acid activation: 1, 0
- N-Glycan biosynthesis: 1, 0
- S-adenosyl-L-methionine cycle I: 1, 0
- Fatty acid elongation: 1, 0
- Glycosphingolipid biosynthesis - ganglio series: 1, 0
- Penicillin and cephalosporin biosynthesis: 1, 0
- UREA CYCLE: 1, 0
- vancomycin resistance I: 1, 0
- Biosynthesis of unsaturated fatty acids: 1, 0
- enterobacterial common antigen biosynthesis: 1, 0
- superpathway of cytosolic glycolysis (plants), pyruvate dehydrogenase and TCA cycle: 1, 0
- superpathway of fatty acid biosynthesis II (plant): 1, 0
- superpathway of branched chain amino acid biosynthesis: 1, 0
- spermine and spermidine degradation I: 1, 0
- superpathway of phospholipid biosynthesis I (bacteria): 1, 0
- fructoselysine and psicoselysine degradation: 1, 0
- Flavone and flavonol biosynthesis: 1, 0
- 1,5-anhydrofructose degradation: 1, 0
- Phosphonate and phosphinate metabolism: 1, 0
- ketogluconate metabolism: 1, 0
- Polyketide sugar unit biosynthesis: 1, 0
- ATP biosynthesis: 1, 0
- L-leucine degradation I: 1, 0

Biomass reaction Biomass_Bacteria: 54.613 H2O + 59.98 ATP + 0.001787 NAD + 4.5e-05 NADH + 0.000335 NADPH + 0.000112 NADP + 0.000168 CoA + 0.01128 NH3 + 0.000223 FAD + 0.000223 Pyridoxal phosphate + 0.000223 S-Adenosyl-L-methionine + 0.000279 Acetyl-CoA + 0.2557 L-Glutamate + 0.000223 Heme + 0.003008 Mn2+ + 0.5953 Glycine + 0.003008 Zn2+ + 0.4991 L-Alanine + 0.2091 GTP + 0.3334 L-Lysine + 0.2342 L-Aspartate + 0.000223 GSH + 0.00376 Sulfate + 0.2874 L-Arginine + 0.1298 CTP + 0.2557 L-Glutamine + 0.2097 L-Serine + 0.000223 TPP + 0.003008 Cu2+ + 0.1493 L-Methionine + 0.1401 UTP + 0.004512 Ca2+ + 0.05523 L-Tryptophan + 0.18 L-Phenylalanine + 0.134 L-Tyrosine + 3.1e-05 Malonyl-CoA + 9.8e-05 Succinyl-CoA + 0.08899 L-Cysteine + 0.000223 Tetrahydrofolate + 0.004512 Cl- + 0.4378 L-Leucine + 0.02481 dATP + 0.03327 Putrescine + 0.0921 L-Histidine + 0.000223 5-10-Methylenetetrahydrofolate + 0.2148 L-Proline + 0.2342 L-Asparagine + 0.003008 Co2+ + 0.4119 L-Valine + 0.2465 L-Threonine + 0.000223 10-Formyltetrahydrofolate + 0.000223 Chorismate + 0.000223 Riboflavin + 0.02561 dGTP + 0.007519 Mg + 0.006744 Spermidine + 0.2823 L-Isoleucine + 0.000223 5-Methyltetrahydrofolate + 0.02561 dCTP + 0.02481 TTP + 0.000223 Siroheme + 5.5e-05 Bactoprenyl diphosphate + 0.006767 Fe2+ + 0.006767 fe3 + 0.001345 two linked disacharide tripeptide murein units (uncrosslinked, middle of chain) + 0.000605 two disacharide linked murein units, tripeptide crosslinked tetrapeptide (A2pm->D-ala) (middle of chain) + 0.005381 two linked disacharide tetrapeptide murein units (uncrosslinked, middle of chain) + 0.005448 two disacharide linked murein units, tetrapeptide corsslinked tetrapeptide (A2pm->D-ala) (middle of chain) + 0.000673 three disacharide linked murein units (tetrapeptide crosslinked tetrapeptide (A2pm->D-ala) & tetrapeptide corsslinked tetrapeptide (A2pm->D-ala)) (middle of chain) => 59.81 ADP + 58.8062 Phosphate + 0.7498 PPi + 59.81 H+ + Biomass